(R)-pantothenate biosynthesis in Geobacter argillaceus

Class: Cofactor biosynthesis. Proteins placed by automatic annotation (unreviewed entries).

Sub-pathway: (R)-pantoate from 3-methyl-2-oxobutanoate
Step 1 of 2: 3-methyl-2-oxobutanoate hydroxymethyltransferase (EC 2.1.2.11). Genes: panB (JN12_02594, A0A562VK97)
  (6R)-5,10-methylene-5,6,7,8-tetrahydrofolate + 3-methyl-2-oxobutanoate + H2O = 2-dehydropantoate + (6S)-5,6,7,8-tetrahydrofolate [RHEA:11824]
Step 2 of 2: 2-dehydropantoate 2-reductase (EC 1.1.1.169). Genes: JN12_03990 (A0A562V0H7), JN12_03992 (A0A562V0J8), JN12_03509 (A0A562V8E5), JN12_03447 (A0A562V909), JN12_03194 (A0A562VGW5)
  (R)-pantoate + NADP(+) = 2-dehydropantoate + NADPH + H(+) [RHEA:16233]

Sub-pathway: (R)-pantothenate from (R)-pantoate and beta-alanine
Step 1 of 1: pantoate--beta-alanine ligase (AMP-forming) (EC 6.3.2.1). Genes: panC (JN12_02593, A0A562VKN4)
  (R)-pantoate + beta-alanine + ATP = (R)-pantothenate + AMP + diphosphate + H(+) [RHEA:10912]
